Npffr1
Organism: Rattus norvegicus (translated from human by orthology)
Evidence: text mining, prediction, high-throughput screens or automatic expansion of pathway diagrams; not curated as such by hand
Identifier: A0A8I6ARK6

Text-mined or predicted regulation:
Transcription factors without a cited paper, each regulates transcription of Npffr1: A0A8I5ZMQ8, Fos, Hnf4a, Mitf, Prdm14, Tfap2c [PAZAR, DoRothEA confidence D]